A KEGG organism pathway
Organism: Nocardioides seonyuensis (Prokaryotes > Bacteria > Actinomycetota > Nocardioides)
Genes are placed on KEGG's reference pathway by orthology. The organism may not use every step.
Only part of this genome's gene assignments is listed here.

## Reaction sequence 1
1) Propanoyl-CoA => (S)-Methylmalonyl-CoA. ATP + Propanoyl-CoA + HCO3- <=> ADP + Orthophosphate + (S)-Methylmalonyl-CoA (R01859, EC 6.4.1.3). Catalysed by acetyl-CoA/propionyl-CoA/long-chain acyl-CoA carboxylase, biotin carboxylase, biotin carboxyl carrier protein: EXE58_07755, EXE58_12850; acetyl-CoA/propionyl-CoA carboxylase carboxyl transferase subunit: EXE58_15080; propionyl-CoA/long-chain acyl-CoA carboxylase carboxyl transferase subunit: EXE58_12945.
2) (S)-Methylmalonyl-CoA <=> (R)-Methylmalonyl-CoA. (R)-Methylmalonyl-CoA <=> (S)-Methylmalonyl-CoA (R02765, EC 5.1.99.1). Catalysed by methylmalonyl-CoA/ethylmalonyl-CoA epimerase: mce (EXE58_14370).
3) (R)-Methylmalonyl-CoA <=> Succinyl-CoA (R00833, EC 5.4.99.2). Catalysed by methylmalonyl-CoA mutase: EXE58_12640, scpA (EXE58_12645).

## Further reactions
  Propanoyl-CoA <=> Propenoyl-CoA. Propanoyl-CoA + Oxygen <=> Propenoyl-CoA + Hydrogen peroxide (R12356, EC 1.3.3.6). Catalysed by acyl-CoA oxidase: EXE58_05600.
  Propenoyl-CoA <=> 3-Hydroxypropionyl-CoA. 3-Hydroxypropionyl-CoA <=> Propenoyl-CoA + H2O (R03045, EC 4.2.1.17). Catalysed by enoyl-CoA hydratase: EXE58_13570, EXE58_14495; 3-hydroxyacyl-CoA dehydrogenase / enoyl-CoA hydratase / 3-hydroxybutyryl-CoA epimerase: EXE58_08930.
  3-Oxopropanoate => Acetyl-CoA. 3-Oxopropanoate + CoA + NAD+ <=> Acetyl-CoA + CO2 + NADH + H+ (R00705, EC 1.2.1.18, 1.2.1.27). Catalysed by malonate-semialdehyde dehydrogenase (acetylating) / methylmalonate-semialdehyde dehydrogenase: EXE58_07285.
  3-Oxopropanoate => Acetyl-CoA. 3-Oxopropanoate + CoA + NADP+ <=> Acetyl-CoA + CO2 + NADPH + H+ (R00706, EC 1.2.1.18). Catalysed by malonate-semialdehyde dehydrogenase (acetylating) / methylmalonate-semialdehyde dehydrogenase: EXE58_07285.
  Propanoyl-CoA <=> Propionyladenylate. Propionyladenylate + CoA <=> AMP + Propanoyl-CoA (R00926, EC 6.2.1.1). Catalysed by acetyl-CoA synthetase: acs (EXE58_06500), EXE58_10935, EXE58_14715.
  Propionyladenylate <=> Propanoate. ATP + Propanoate <=> Diphosphate + Propionyladenylate (R01354, EC 6.2.1.1). Catalysed by acetyl-CoA synthetase: acs, EXE58_10935, EXE58_14715.
  Thiamin diphosphate + 2-Oxobutanoate => 2-(alpha-Hydroxypropyl)thiamine diphosphate. 2-Oxobutanoate + Thiamin diphosphate <=> 2-(alpha-Hydroxypropyl)thiamine diphosphate + CO2 (R10996, EC 1.2.4.4). Catalysed by 2-oxoisovalerate dehydrogenase E1 component subunit alpha: pdhA (EXE58_09340); 2-oxoisovalerate dehydrogenase E1 component subunit beta: EXE58_09345.
  2-(alpha-Hydroxypropyl)thiamine diphosphate + Enzyme N6-(lipoyl)lysine <=> Enzyme N6-(S-propyldihydrolipoyl)lysine + Thiamin diphosphate (R10997, EC 1.2.4.4). Catalysed by 2-oxoisovalerate dehydrogenase E1 component subunit alpha: pdhA; 2-oxoisovalerate dehydrogenase E1 component subunit beta: EXE58_09345.
  Enzyme N6-(S-propyldihydrolipoyl)lysine => Enzyme N6-(dihydrolipoyl)lysine + Propanoyl-CoA. Propanoyl-CoA + Enzyme N6-(dihydrolipoyl)lysine <=> CoA + Enzyme N6-(S-propyldihydrolipoyl)lysine (R10998, EC 2.3.1.168). Catalysed by 2-oxoisovalerate dehydrogenase E2 component (dihydrolipoyl transacylase): EXE58_09350.
  Enzyme N6-(dihydrolipoyl)lysine => Enzyme N6-(lipoyl)lysine. Enzyme N6-(dihydrolipoyl)lysine + NAD+ <=> Enzyme N6-(lipoyl)lysine + NADH + H+ (R07618, EC 1.8.1.4). Catalysed by dihydrolipoyl dehydrogenase: lpdA (EXE58_12810), lpdA (EXE58_15930).
  Propanoate <=> Propanoyl phosphate. ATP + Propanoate <=> ADP + Propanoyl phosphate (R01353, EC 2.7.2.1). Catalysed by acetate kinase: EXE58_10190.
  beta-Alanine <=> 3-Oxopropanoate. beta-Alanine + 2-Oxoglutarate <=> 3-Oxopropanoate + L-Glutamate (R00908, EC 2.6.1.19). Catalysed by 4-aminobutyrate aminotransferase / (S)-3-amino-2-methylpropionate transaminase / 5-aminovalerate transaminase: gabT (EXE58_05845).
  Acetyl-CoA => Malonyl-CoA. ATP + Acetyl-CoA + HCO3- <=> ADP + Orthophosphate + Malonyl-CoA (R00742, EC 6.4.1.2). Catalysed by acetyl-CoA/propionyl-CoA/long-chain acyl-CoA carboxylase, biotin carboxylase, biotin carboxyl carrier protein: EXE58_07755, EXE58_12850; acetyl-CoA/propionyl-CoA carboxylase carboxyl transferase subunit: EXE58_15080.
  (S)-Methylmalonate semialdehyde => Propanoyl-CoA. (S)-Methylmalonate semialdehyde + CoA + NAD+ <=> Propanoyl-CoA + CO2 + NADH + H+ (R00935, EC 1.2.1.27). Catalysed by malonate-semialdehyde dehydrogenase (acetylating) / methylmalonate-semialdehyde dehydrogenase: EXE58_07285.
  Succinate <=> Succinyl-CoA. ATP + Succinate + CoA <=> ADP + Orthophosphate + Succinyl-CoA (R00405, EC 6.2.1.5). Catalysed by succinyl-CoA synthetase alpha subunit: sucD (EXE58_12515); succinyl-CoA synthetase beta subunit: sucC (EXE58_12510).

This pathway is Propanoate metabolism - Nocardioides seonyuensis.
KEGG pathway nsn00640
Class: Metabolism > Carbohydrate metabolism

## Modules complete in this genome
  Propanoyl-CoA metabolism, propanoyl-CoA => succinyl-CoA (M00741)
